Novobiocin biosynthesis - Salisediminibacterium beveridgei
KEGG pathway bbev00401
Organism: Salisediminibacterium beveridgei (Prokaryotes > Bacteria > Bacilli > Salisediminibacterium)
Derived from the reference map by orthology, which does not show that the pathway is active here.
Class: Metabolism > Biosynthesis of other secondary metabolites

Reactions
  L-Tyrosine <=> 3-(4-Hydroxyphenyl)pyruvate. L-Tyrosine + 2-Oxoglutarate <=> 3-(4-Hydroxyphenyl)pyruvate + L-Glutamate (R00734, EC 2.6.1.1, 2.6.1.9). Catalysed by aspartate aminotransferase: aspB (BBEV_1477); histidinol-phosphate aminotransferase: hisC (BBEV_1452).
  Prephenate => 3-(4-Hydroxyphenyl)pyruvate. Prephenate + NAD+ <=> 3-(4-Hydroxyphenyl)pyruvate + CO2 + NADH + H+ (R01728, EC 1.3.1.12). Catalysed by prephenate dehydrogenase: tyrA (BBEV_1453).
